Pathway: Glycerophospholipid metabolism - Apteryx mantelli mantelli (North Island brown kiwi)
KEGG pathway aam00564
Organism: Apteryx mantelli mantelli (North Island brown kiwi) (Eukaryotes > Animals > Birds > Palaeognathae)
Derived from the reference map by orthology, which does not show that the pathway is active here.
Class: Metabolism > Lipid metabolism

## Phosphatidylcholine (PC) biosynthesis, choline => PC (module M00090, complete in this genome)
Step 1: Choline => Choline phosphate. ATP + Choline <=> ADP + Choline phosphate (R01021, EC 2.7.1.32). Catalysed by choline/ethanolamine kinase: 106483980, CHKA (106494857).
Step 2: Choline phosphate => CDP-choline. CTP + Choline phosphate <=> Diphosphate + CDP-choline (R01890, EC 2.7.7.15). Catalysed by choline-phosphate cytidylyltransferase: PCYT1B (106491170), PCYT1A (106498236).
Step 3: CDP-choline => Phosphatidylcholine. CDP-choline + 1,2-Diacyl-sn-glycerol <=> CMP + Phosphatidylcholine (R01321, EC 2.7.8.2). Catalysed by diacylglycerol cholinephosphotransferase: CHPT1 (106488652); choline/ethanolamine phosphotransferase: CEPT1 (106485642).

## Phosphatidylcholine (PC) biosynthesis, PE => PC (module M00091, complete in this genome)
Step 1: Phosphatidylethanolamine => Phosphatidyl-N-methylethanolamine. S-Adenosyl-L-methionine + Phosphatidylethanolamine <=> S-Adenosyl-L-homocysteine + Phosphatidyl-N-methylethanolamine (R02056, EC 2.1.1.17). Catalysed by phosphatidylethanolamine/phosphatidyl-N-methylethanolamine N-methyltransferase: PEMT (106487305), 106500318.
Step 2: Phosphatidyl-N-methylethanolamine => Phosphatidyl-N-dimethylethanolamine. S-Adenosyl-L-methionine + Phosphatidyl-N-methylethanolamine <=> S-Adenosyl-L-homocysteine + Phosphatidyl-N-dimethylethanolamine (R03424, EC 2.1.1.71). Catalysed by phosphatidylethanolamine/phosphatidyl-N-methylethanolamine N-methyltransferase: PEMT, 106500318.
Step 3: Phosphatidyl-N-dimethylethanolamine => Phosphatidylcholine. S-Adenosyl-L-methionine + Phosphatidyl-N-dimethylethanolamine <=> S-Adenosyl-L-homocysteine + Phosphatidylcholine (R01320, EC 2.1.1.71). Catalysed by phosphatidylethanolamine/phosphatidyl-N-methylethanolamine N-methyltransferase: PEMT, 106500318.

## Phosphatidylethanolamine (PE) biosynthesis, ethanolamine => PE (module M00092, complete in this genome)
Step 1: Ethanolamine => Ethanolamine phosphate. ATP + Ethanolamine <=> ADP + Ethanolamine phosphate (R01468, EC 2.7.1.82). Catalysed by ethanolamine kinase: ETNK2 (106484868), ETNK1 (106488938); choline/ethanolamine kinase: 106483980, CHKA.
Step 2: Ethanolamine phosphate => CDP-ethanolamine. CTP + Ethanolamine phosphate <=> Diphosphate + CDP-ethanolamine (R02038, EC 2.7.7.14). Catalysed by ethanolamine-phosphate cytidylyltransferase: PCYT2 (106487137).
Step 3: CDP-ethanolamine => Phosphatidylethanolamine. CDP-ethanolamine + 1,2-Diacyl-sn-glycerol <=> CMP + Phosphatidylethanolamine (R02057, EC 2.7.8.1). Catalysed by ethanolaminephosphotransferase: SELENOI (106489418), 106494473; choline/ethanolamine phosphotransferase: CEPT1.

## Phosphatidylethanolamine (PE) biosynthesis, PA => PS => PE (module M00093, partly present)
Step 1: Phosphatidate => CDP-diacylglycerol. CTP + Phosphatidate <=> Diphosphate + CDP-diacylglycerol (R01799, EC 2.7.7.41). Catalysed by phosphatidate cytidylyltransferase: CDS2 (106486034), 106486035, CDS1 (106494817).
Step 2: CDP-diacylglycerol => Phosphatidylserine. Reaction R01800. No gene is listed for this step.
Step 3: Phosphatidylserine => Phosphatidylethanolamine. Phosphatidylserine <=> Phosphatidylethanolamine + CO2 (R02055, EC 4.1.1.65). Catalysed by phosphatidylserine decarboxylase: PISD (106486295).

## Further reactions
* Choline => Acetylcholine. Acetyl-CoA + Choline <=> CoA + Acetylcholine (R01023, EC 2.3.1.6). Catalysed by choline O-acetyltransferase: CHAT (106499858).
* Acetylcholine => Choline. Acetylcholine + H2O <=> Choline + Acetate (R01026, EC 3.1.1.7). Catalysed by acetylcholinesterase: ACHE (106496644).
* Choline phosphate => Choline. Choline phosphate + H2O <=> Choline + Orthophosphate (R06871, EC 3.1.3.75). Catalysed by phosphoethanolamine/phosphocholine phosphatase: PHOSPHO1 (106495963).
* Phosphatidylcholine => Phosphatidate. Phosphatidylcholine + H2O <=> Phosphatidate + Choline (R01310, EC 3.1.4.4). Catalysed by phospholipase D1/2: 106486569; phospholipase D3/4: PLD4 (106483097), PLD3 (106493721).
* Phosphatidate => 1,2-Diacyl-sn-glycerol. Phosphatidate + H2O <=> 1,2-Diacyl-sn-glycerol + Orthophosphate (R02239, EC 3.1.3.4). Catalysed by phospholipid phosphatase: 106486389, 106486390, PLPP3 (106499833); phosphatidate phosphatase LPIN: LPIN2 (106484636), LPIN3 (106488208), LPIN1 (106494727); diacylglycerol diphosphate phosphatase / phosphatidate phosphatase: PLPP5 (106493040), PLPP4 (106499015).
* 1,2-Diacyl-sn-glycerol => Phosphatidate. ATP + 1,2-Diacyl-sn-glycerol <=> ADP + Phosphatidate (R02240, EC 2.7.1.107). Catalysed by diacylglycerol kinase (ATP): DGKB (106483565), DGKD (106484459), 106485603, DGKQ (106486904), DGKI (106488387), DGKH (106489247), DGKE (106493111), 106497401, DGKZ (106498296).
* Phosphatidylcholine => 1-Acyl-sn-glycero-3-phosphocholine. Phosphatidylcholine + H2O <=> 1-Acyl-sn-glycero-3-phosphocholine + Fatty acid (R01315, EC 3.1.1.4). Catalysed by secretory phospholipase A2: PLA2G10 (106482628), PLA2G1B (106486263), PLA2G3 (106487418), 106490609, PLA2G12A (106491836), 106493419, 106493421, PLA2G12B (106498586); phospholipase B1, membrane-associated: PLB1 (106485470); cytosolic phospholipase A2: PLA2G4A (106486026), 106498104, 106498106, 106498151, 106498152, PLA2G4F (106498154), 106498170, PLA2G4E (106498179), 106498182, 106498213; calcium-independent phospholipase A2: PLA2G6 (106488934).
* 1-Acyl-sn-glycero-3-phosphocholine => Phosphatidylcholine. Acyl-CoA + 1-Acyl-sn-glycero-3-phosphocholine <=> CoA + Phosphatidylcholine (R01318, EC 2.3.1.23). Catalysed by lysophosphatidylcholine acyltransferase / lyso-PAF acetyltransferase: LPCAT2 (106483282), LPCAT1 (106492898); lysophospholipid acyltransferase 5: LPCAT3 (106497265).
* Phosphatidylcholine => 1-Acyl-sn-glycero-3-phosphocholine. Phosphatidylcholine + Sterol <=> 1-Acyl-sn-glycero-3-phosphocholine + Steryl ester (R02114, EC 2.3.1.43). Catalysed by lecithin-cholesterol acyltransferase: LCAT (106484516).
* 1-Acyl-sn-glycero-3-phosphocholine => sn-Glycero-3-phosphocholine. 1-Acyl-sn-glycero-3-phosphocholine + H2O <=> sn-Glycero-3-phosphocholine + Fatty acid (R02746, EC 3.1.1.5). Catalysed by lysophospholipase I: LYPLA1 (106494470); lysophospholipase III: PLA2G15 (106483279); phospholipase B1, membrane-associated: PLB1; lysophospholipid hydrolase: 106487492, PNPLA7 (106493018).
* sn-Glycero-3-phosphocholine => sn-Glycerol 3-phosphate + Choline. sn-Glycero-3-phosphocholine + H2O <=> Choline + sn-Glycerol 3-phosphate (R01030, EC 3.1.4.2). Catalysed by glycerophosphocholine phosphodiesterase GPCPD1: GPCPD1 (106499795).
* sn-Glycerol 3-phosphate <=> Glycerone phosphate. sn-Glycerol 3-phosphate + NAD+ <=> Glycerone phosphate + NADH + H+ (R00842, EC 1.1.1.8). Catalysed by glycerol-3-phosphate dehydrogenase (NAD+): GPD1L (106491245), 106498487, GPD1 (106499434).
* Glycerone phosphate => Acylglycerone phosphate. Acyl-CoA + Glycerone phosphate <=> CoA + Acylglycerone phosphate (R01013, EC 2.3.1.42). Catalysed by glyceronephosphate O-acyltransferase: GNPAT (106487366).
* 1-Acyl-sn-glycerol 3-phosphate => Phosphatidate. Phosphatidate + CoA <=> 1-Acyl-sn-glycerol 3-phosphate + Acyl-CoA (R02241, EC 2.3.1.51). Catalysed by lysophosphatidate acyltransferase: AGPAT2 (106483771), 106496109, AGPAT1 (106497448); lysocardiolipin and lysophospholipid acyltransferase: LCLAT1 (106490433); lysophospholipid acyltransferase 1/2: MBOAT2 (106494724), MBOAT1 (106500329); lysophosphatidic acid acyltransferase / lysophosphatidylinositol acyltransferase: AGPAT3 (106483680), AGPAT4 (106486823); lysophosphatidiate acyltransferase: AGPAT5 (106493229).
* sn-Glycerol 3-phosphate <=> Glycerone phosphate. sn-Glycerol 3-phosphate + FAD <=> Glycerone phosphate + FADH2 (R00848, EC 1.1.5.3). Catalysed by glycerol-3-phosphate dehydrogenase: GPD2 (106486554).
* sn-Glycerol 3-phosphate => 1-Acyl-sn-glycerol 3-phosphate. sn-Glycerol 3-phosphate + Acyl-CoA <=> 1-Acyl-sn-glycerol 3-phosphate + CoA (R00851, EC 2.3.1.15). Catalysed by glycerol-3-phosphate O-acyltransferase 1/2: GPAM (106483729), GPAT2 (106493807); glycerol-3-phosphate O-acyltransferase 3/4: GPAT4 (106487783), 106494834, 106494838.
* CDP-glycerol => sn-Glycerol 3-phosphate. CDP-glycerol + H2O <=> CMP + sn-Glycerol 3-phosphate (R00855, EC 3.6.1.16). Catalysed by manganese-dependent ADP-ribose/CDP-alcohol diphosphatase: ADPRM (106496876).
* Phosphatidylcholine => Phosphatidylserine. Phosphatidylcholine + L-Serine <=> Phosphatidylserine + Choline (R07377). Catalysed by phosphatidylserine synthase 1: PTDSS1 (106483906).
* Phosphatidylserine => 2-Acyl-sn-glycero-3-phosphoserine. Phosphatidylserine + H2O <=> 2-Acyl-sn-glycero-3-phosphoserine + Fatty acid (R04034, EC 3.1.1.111). Catalysed by phosphatidylserine sn-1 acylhydrolase: PLA1A (106490603).
* 2-Acyl-sn-glycero-3-phosphocholine => sn-Glycero-3-phosphocholine. 2-Acyl-sn-glycero-3-phosphocholine + H2O <=> sn-Glycero-3-phosphocholine + Fatty acid (R02747, EC 3.1.1.5). Catalysed by lysophospholipase II: LYPLA2 (106493304); phospholipase B1, membrane-associated: PLB1; lysophospholipid hydrolase: 106487492, PNPLA7.
* Phosphatidylethanolamine => Phosphatidate. Phosphatidylethanolamine + H2O <=> Ethanolamine + Phosphatidate (R02051, EC 3.1.4.4). Catalysed by phospholipase D1/2: 106486569; phospholipase D3/4: PLD4, PLD3.
* Phosphatidylethanolamine => Ethanolamine phosphate + 1,2-Diacyl-sn-glycerol. Phosphatidylethanolamine + H2O <=> 1,2-Diacyl-sn-glycerol + Ethanolamine phosphate (R02052, EC 3.1.4.62). Catalysed by sphingomyelin synthase / ceramide phosphoethanolamine synthase / phosphatidylethanolamine phospholipase C: SGMS1 (106489083), SGMS2 (106491991); ceramide phosphoethanolamine synthase / phosphatidylethanolamine phospholipase C: SAMD8 (106498954).
* Ethanolamine phosphate => Acetaldehyde. Ethanolamine phosphate + H2O <=> Acetaldehyde + Ammonia + Orthophosphate (R00748, EC 4.2.3.2). Catalysed by ethanolamine-phosphate phospho-lyase: ETNPPL (106491893).
* Ethanolamine phosphate => Ethanolamine. Ethanolamine phosphate + H2O <=> Ethanolamine + Orthophosphate (R06870, EC 3.1.3.75). Catalysed by phosphoethanolamine/phosphocholine phosphatase: PHOSPHO1.
* Phosphatidylethanolamine => 1-Acyl-sn-glycero-3-phosphoethanolamine. Phosphatidylethanolamine + H2O <=> 1-Acyl-sn-glycero-3-phosphoethanolamine + Fatty acid (R02053, EC 3.1.1.4). Catalysed by secretory phospholipase A2: PLA2G10, PLA2G1B, PLA2G3, 106490609, PLA2G12A, 106493419, 106493421, PLA2G12B; phospholipase B1, membrane-associated: PLB1; cytosolic phospholipase A2: PLA2G4A, 106498104, 106498106, 106498151, 106498152, PLA2G4F, 106498170, PLA2G4E, 106498182, 106498213; calcium-independent phospholipase A2: PLA2G6.
* 1-Acyl-sn-glycero-3-phosphoethanolamine => sn-Glycero-3-phosphoethanolamine. 1-Acyl-sn-glycero-3-phosphoethanolamine + H2O <=> Fatty acid + sn-Glycero-3-phosphoethanolamine (R03416, EC 3.1.1.5). Catalysed by lysophospholipase I: LYPLA1; phospholipase B1, membrane-associated: PLB1; lysophospholipid hydrolase: 106487492, PNPLA7.
* sn-Glycero-3-phosphoethanolamine => Ethanolamine + sn-Glycerol 3-phosphate. sn-Glycero-3-phosphoethanolamine + H2O <=> Ethanolamine + sn-Glycerol 3-phosphate (R01470, EC 3.1.4.2). Catalysed by glycerophosphocholine phosphodiesterase GPCPD1: GPCPD1.
* 1-Acyl-sn-glycero-3-phosphoethanolamine => Phosphatidylethanolamine. Phosphatidylethanolamine + CoA <=> 1-Acyl-sn-glycero-3-phosphoethanolamine + Acyl-CoA (R04480, EC 2.3.1.23). Catalysed by lysophospholipid acyltransferase 5: LPCAT3; lysophospholipid acyltransferase 1/2: MBOAT2, MBOAT1.
* 2-Acyl-sn-glycero-3-phosphoethanolamine => sn-Glycero-3-phosphoethanolamine. 2-Acyl-sn-glycero-3-phosphoethanolamine + H2O <=> Fatty acid + sn-Glycero-3-phosphoethanolamine (R03417, EC 3.1.1.5). Catalysed by lysophospholipase II: LYPLA2; phospholipase B1, membrane-associated: PLB1; lysophospholipid hydrolase: 106487492, PNPLA7.
* Phosphatidylethanolamine => Phosphatidylserine. Phosphatidylethanolamine + L-Serine <=> Phosphatidylserine + Ethanolamine (R07376, EC 2.7.8.29). Catalysed by phosphatidylserine synthase 2: PTDSS2 (106489130).
* CDP-diacylglycerol => Phosphatidylglycerophosphate. CDP-diacylglycerol + sn-Glycerol 3-phosphate <=> CMP + Phosphatidylglycerophosphate (R01801, EC 2.7.8.5). Catalysed by CDP-diacylglycerol---glycerol-3-phosphate 3-phosphatidyltransferase: PGS1 (106487132).
* CDP-diacylglycerol + Phosphatidylglycerol => Cardiolipin. Phosphatidylglycerol + CDP-diacylglycerol <=> Cardiolipin + CMP (R02030, EC 2.7.8.41). Catalysed by cardiolipin synthase (CMP-forming): CRLS1 (106499854).
* Monolysocardiolipin => Cardiolipin. Acyl-CoA + Monolysocardiolipin <=> CoA + Cardiolipin (R09037, EC 2.3.1.-). Catalysed by monolysocardiolipin acyltransferase: TAZ (106497480); lysocardiolipin and lysophospholipid acyltransferase: LCLAT1.
* 1-Acylglycerophosphoinositol => 1-Phosphatidyl-D-myo-inositol. Acyl-CoA + 1-Acylglycerophosphoinositol <=> CoA + 1-Phosphatidyl-D-myo-inositol (R09034, EC 2.3.1.-). Catalysed by lysocardiolipin and lysophospholipid acyltransferase: LCLAT1; lysophosphatidic acid acyltransferase / lysophosphatidylinositol acyltransferase: AGPAT3, AGPAT4.
* 1-Acyl-sn-glycero-3-phosphoserine => Phosphatidylserine. Acyl-CoA + 1-Acyl-sn-glycero-3-phosphoserine <=> CoA + Phosphatidylserine (R09035, EC 2.3.1.-). Catalysed by lysophospholipid acyltransferase 5: LPCAT3; lysophospholipid acyltransferase 1/2: MBOAT2, MBOAT1.
* 1-Acyl-sn-glycero-3-phosphoglycerol => Phosphatidylglycerol. Acyl-CoA + 1-Acyl-sn-glycero-3-phosphoglycerol <=> CoA + Phosphatidylglycerol (R09036, EC 2.3.1.-). Catalysed by lysophosphatidylcholine acyltransferase / lyso-PAF acetyltransferase: LPCAT2, LPCAT1; lysocardiolipin and lysophospholipid acyltransferase: LCLAT1; lysophosphatidylglycerol acyltransferase 1: LPGAT1 (106490445).

## Compounds on the reference map, across all species
Acyl-CoA; L-Serine; Acetaldehyde; sn-Glycerol 3-phosphate; Glycerone phosphate; Choline; Phosphatidylcholine; Ethanolamine; CDP-diacylglycerol; CDP-choline; Phosphatidylglycerol; Ethanolamine phosphate; Phosphatidylethanolamine; Phosphatidate; CDP-glycerol; CDP-ethanolamine; Choline phosphate; sn-Glycerol 1-phosphate; 1,2-Diacyl-sn-glycerol; sn-Glycero-3-phosphocholine; 1-Acyl-sn-glycerol 3-phosphate; 1-Phosphatidyl-D-myo-inositol; N-Methylethanolamine phosphate; sn-Glycero-3-phosphoethanolamine; Phosphatidyl-N-methylethanolamine; Acetylcholine; Phosphatidylserine; Acylglycerone phosphate; 1-Acylglycerophosphoinositol; L-Serine-phosphoethanolamine; Phosphatidylglycerophosphate; 2-Acyl-sn-glycerol 3-phosphate; 1-Acyl-sn-glycero-3-phosphocholine; 2-Acyl-sn-glycero-3-phosphocholine; Phosphatidyl-N-dimethylethanolamine; 1-Acyl-sn-glycero-3-phosphoethanolamine; 3-(O-Geranylgeranyl)-sn-glycerol 1-phosphate; 2,3-Bis-(O-geranylgeranyl)-sn-glycerol 1-phosphate; 2-Acyl-sn-glycero-3-phosphoethanolamine; 2-Acyl-sn-glycero-3-phosphoserine; Aminoacyl-phosphatidylglycerol; Cardiolipin; Triethanolamine; Diethanolamine; Phosphodimethylethanolamine; CDP-2,3-bis-(O-geranylgeranyl)-sn-glycerol; 1-Acyl-sn-glycero-3-phosphoserine; 1-Acyl-sn-glycero-3-phosphoglycerol; Monolysocardiolipin; Diacylglycerylhomoserine; Diacylglyceryl-N,N,N-trimethylhomoserine; 2,3-Bis-(O-geranylgeranyl)-sn-glycero-1-phospho-L-serine; 2,3-Bis-(O-phytanyl)-sn-glycerol 1-phosphate; Heptaprenylglyceryl phosphate; Heptaprenylglycerol; Diacetylheptaprenylglycerol

## Modules complete in this genome
* Phosphatidylcholine (PC) biosynthesis, choline => PC (M00090)
* Phosphatidylcholine (PC) biosynthesis, PE => PC (M00091)
* Phosphatidylethanolamine (PE) biosynthesis, ethanolamine => PE (M00092)

## Related pathways
* Glycolysis / Gluconeogenesis; Glycine, serine and threonine metabolism; Glycerolipid metabolism; Inositol phosphate metabolism; Glycosylphosphatidylinositol (GPI)-anchor biosynthesis; Ether lipid metabolism; Pyruvate metabolism
